NAD(+) biosynthesis in Acetivibrio thermocellus ATCC 27405

Class: Cofactor biosynthesis. Proteins placed by automatic annotation (unreviewed entries).

Sub-pathway: NAD(+) from deamido-NAD(+) (L-Gln route)
Step 1 of 1: NAD(+) synthase (glutamine-hydrolyzing) (EC 6.3.5.1). Genes: nadE (Cthe_0325, A3DC84)
  deamido-NAD(+) + L-glutamine + ATP + H2O = L-glutamate + AMP + diphosphate + NAD(+) + H(+) [RHEA:24384]

Sub-pathway: iminoaspartate from L-aspartate (oxidase route)
Step 1 of 1: L-aspartate oxidase (EC 1.4.3.16). Genes: Cthe_2355 (A3DHX8)
  L-aspartate + O2 = iminosuccinate + H2O2 [RHEA:25876]

Sub-pathway: nicotinate D-ribonucleotide from nicotinate
Step 1 of 1: nicotinate phosphoribosyltransferase (EC 6.3.4.21). Genes: Cthe_1177 (A3DEN0)
  5-phospho-alpha-D-ribose 1-diphosphate + nicotinate + ATP + H2O = nicotinate beta-D-ribonucleotide + ADP + phosphate + diphosphate [RHEA:36163]

Sub-pathway: quinolinate from iminoaspartate
Step 1 of 1: quinolinate synthase (EC 2.5.1.72). Genes: nadA (Cthe_2356, A3DHX9)
  iminosuccinate + dihydroxyacetone phosphate = quinolinate + phosphate + 2 H2O + H(+) [RHEA:25888]

Sub-pathway: nicotinate D-ribonucleotide from quinolinate
Step 1 of 1: nicotinate-nucleotide diphosphorylase (carboxylating) (EC 2.4.2.19). Genes: Cthe_2354 (A3DHX7)
  nicotinate beta-D-ribonucleotide + CO2 + diphosphate = quinolinate + 5-phospho-alpha-D-ribose 1-diphosphate + 2 H(+) [RHEA:12733]
